Ca activated K+ channels

Organism: Danio rerio
Source: Reactome R-DRE-1296052; GO: positive regulation of potassium ion transmembrane transport (GO:1901381)

Inferred computationally, by protein orthology, from the curated human pathway; names of forms and residue numbers follow that pathway's proteins.

Part of: Potassium Channels

PMID: 19149539, 20178789, 19074509, 20859064

Steps (the source gives no order):

Step 1: Activation of Ca2+ activated Potassium channels with small conductance
Inputs: K+ [cytosol]
Outputs: K+ [extracellular region]
Enzyme or catalyst: Small conductance Ca2+ activated potassium channel [plasma membrane], potassium channel activity
Where:
  Small conductance Ca2+ activated potassium channel = complex of 4 KCNN3
PMID: 19074509

Step 2: Activation of Ca2+ activated Potassium channels with Intermediate conductance
Inputs: K+ [cytosol]
Outputs: K+ [extracellular region]
Enzyme or catalyst: KCNN4 [plasma membrane], potassium channel activity
PMID: 19074509

Step 3: Activation of Ca2+ activated Potassium channels with large conductance
Inputs: K+ [cytosol]
Outputs: K+ [extracellular region]
Enzyme or catalyst: BK channel [plasma membrane], potassium channel activity
Where:
  BK channel = complex of 4 KCNMA1 (kcnma1a), 4 BK channel beta subunit
  BK channel beta subunit = any of Homologues of KCNMB1, s100p(1-235), KCNMB3
  Homologues of KCNMB1 = any of s100p(1-191), kcnmb2a
PMID: 20178789, 20859064

Genes (6): kcnma1a, kcnmb2a, kcnmb3, kcnn3, kcnn4, s100p